Transport, Outer Membrane Porin in Mycobacterium minnesotense DSM 45633
Subsystem of EMBL GEMs Mycobacterium minnesotense DSM 45633, a genome-scale metabolic model of Mycobacterium minnesotense DSM 45633. It holds 50 reactions and 2 genes.
The model file names no subsystems; reactions are grouped by the subsystem or pathway that their identifiers have in BiGG, VMH, KEGG or MetaCyc, so a group may be only a fragment of its pathway.

reaction | equation | compartment | EC | gene rule | PMID
3 hydroxyphenylacetic acid transport via diffusion extracellular to periplasm | 3 Hydroxyphenylacetic acid [extracellular space] ⇌ 3 Hydroxyphenylacetic acid [periplasm] | several | - | WP_083027811.1 | -
LalaDgluMdap (tripeptide) transport via diffusion (extracellular to periplasm) | L-alanine-D-glutamate-meso-2,6-diaminoheptanedioate [extracellular space] ⇌ L-alanine-D-glutamate-meso-2,6-diaminoheptanedioate [periplasm] | several | - | - | -
Acetate transport via diffusion (extracellular to periplasm) | Acetate [extracellular space] ⇌ Acetate [periplasm] | several | - | WP_083026890.1 | -
GlcNAc-anhMurNAc transport via diffusion (extracellular to periplasm) | N-Acetyl-D-glucosamine(anhydrous)N-Acetylmuramic acid [extracellular space] ⇌ N-Acetyl-D-glucosamine(anhydrous)N-Acetylmuramic acid [periplasm] | several | - | - | -
Butanesulfonate transport via diffusion (extracellular to periplasm) | Butanesulfonate [extracellular space] ⇌ Butanesulfonate [periplasm] | several | - | WP_083026890.1 | -
Butyrate transport via diffusion (extracellular to periplasm) | Butyrate (n-C4:0) [extracellular space] ⇌ Butyrate (n-C4:0) [periplasm] | several | - | WP_083026890.1 | -
Calcium (Ca+2) transport via diffusion (extracellular to periplasm) | Calcium [extracellular space] ⇌ Calcium [periplasm] | several | 3.6.3.8 | WP_083026890.1 | -
Cadmium (Cd+2) transport via diffusion (extracellular to periplasm) | Cadmium [extracellular space] ⇌ Cadmium [periplasm] | several | - | WP_083026890.1 | -
Chloride (Cl-1) transport via diffusion (extracellular to periplasm) | Chloride [extracellular space] ⇌ Chloride [periplasm] | several | - | WP_083026890.1 | -
CO2 transport via diffusion (extracellular to periplasm) | CO2 [extracellular space] ⇌ CO2 [periplasm] | several | - | WP_083026890.1 | -
Cobalt (Co+2) transport via diffusion (extracellular to periplasm) | Co2+ [extracellular space] ⇌ Co2+ [periplasm] | several | - | WP_083026890.1 | -
Cyanate transport via diffusion (extracellular to periplasm) | Cyanate [extracellular space] ⇌ Cyanate [periplasm] | several | - | - | -
Decanoate transport via diffusion (extracellular to periplasm) | Decanoate (n-C10:0) [extracellular space] ⇌ Decanoate (n-C10:0) [periplasm] | several | - | - | -
Ethanesulfonate transport via diffusion (extracellular to periplasm) | Ethanesulfonate [extracellular space] ⇌ Ethanesulfonate [periplasm] | several | - | WP_083026890.1 | -
Ethanol transport via diffusion (extracellular to periplasm) | Ethanol [extracellular space] ⇌ Ethanol [periplasm] | several | - | WP_083026890.1 | -
Iron (II) transport via diffusion (extracellular to periplasm) | Fe2+ [extracellular space] ⇌ Fe2+ [periplasm] | several | - | WP_083026890.1 | -
Iron (III) transport via diffusion (extracellular to periplasm) | Fe3+ [extracellular space] ⇌ Fe3+ [periplasm] | several | - | WP_083026890.1 | -
Formate transport via diffusion (extracellular to periplasm) | Formate [extracellular space] ⇌ Formate [periplasm] | several | - | WP_083026890.1 | -
D-glucuronat transport via diffusion (extracellular to periplasm) | D-Glucuronate [extracellular space] ⇌ D-Glucuronate [periplasm] | several | - | WP_083026890.1 | -
Glycerol transport via diffusion (extracellular to periplasm) | Glycerol [extracellular space] ⇌ Glycerol [periplasm] | several | - | WP_083026890.1 | -
H2O transport via diffusion (extracellular to periplasm) | H2O [extracellular space] ⇌ H2O [periplasm] | several | - | WP_083026890.1 (can also be spontaneous) | -
Hydrogen transport via diffusion (extracellular to periplasm) | H2 [extracellular space] ⇌ H2 [periplasm] | several | - | WP_083026890.1 | -
Proton transport via diffusion (extracellular to periplasm) | H+ [extracellular space] ⇌ H+ [periplasm] | several | - | WP_083026890.1 | -
Hypoxanthine transport via diffusion (extracellular to periplasm) | Hypoxanthine [extracellular space] ⇌ Hypoxanthine [periplasm] | several | - | WP_083026890.1 | -
L-isoleucine transport via diffusion (extracellular to periplasm) | L-Isoleucine [extracellular space] ⇌ L-Isoleucine [periplasm] | several | - | WP_083026890.1 | -
Isethionate transport via diffusion (extracellular to periplasm) | Isethionic acid [extracellular space] ⇌ Isethionic acid [periplasm] | several | - | WP_083026890.1 | -
Potassium transport via diffusion (extracellular to periplasm) | Potassium [extracellular space] ⇌ Potassium [periplasm] | several | - | WP_083026890.1 | -
L-leucine transport via diffusion (extracellular to periplasm) | L-Leucine [extracellular space] ⇌ L-Leucine [periplasm] | several | - | WP_083026890.1 | -
L-lysine transport via diffusion (extracellular to periplasm) | L-Lysine [extracellular space] ⇌ L-Lysine [periplasm] | several | - | WP_083026890.1 | -
Methanol transport via diffusion (extracellular to periplasm) | Methanol [extracellular space] ⇌ Methanol [periplasm] | several | - | WP_083026890.1 | -
Magnesium (Mg+2) transport via diffusion (extracellular to periplasm) | Magnesium [extracellular space] ⇌ Magnesium [periplasm] | several | - | WP_083026890.1 | -
Manganese (Mn+2) transport via diffusion (extracellular to periplasm) | Mn2+ [extracellular space] ⇌ Mn2+ [periplasm] | several | - | WP_083026890.1 | -
Methanesulfonate transport via diffusion (extracellular to periplasm) | Methanesulfonate [extracellular space] ⇌ Methanesulfonate [periplasm] | several | - | WP_083026890.1 | -
Sodium transport via diffusion (extracellular to periplasm) | Sodium [extracellular space] ⇌ Sodium [periplasm] | several | - | WP_083026890.1 | -
Ammonia transport via diffusion (extracellular to periplasm) | Ammonium [extracellular space] ⇌ Ammonium [periplasm] | several | - | WP_083026890.1 (can also be spontaneous) | -
Nickel transport via diffusion (extracellular to periplasm) | Nickel [extracellular space] ⇌ Nickel [periplasm] | several | - | WP_083026890.1 | -
Nitrite transport via diffusion (extracellular to periplasm) | Nitrite [extracellular space] ⇌ Nitrite [periplasm] | several | - | WP_083026890.1 | -
Nitrate transport via diffusion (extracellular to periplasm) | Nitrate [extracellular space] ⇌ Nitrate [periplasm] | several | - | WP_083026890.1 | -
Octanoate transport via diffusion (extracellular to periplasm) | Octanoate (n-C8:0) [extracellular space] ⇌ Octanoate (n-C8:0) [periplasm] | several | - | - | -
Phosphate transport via diffusion (extracellular to periplasm) | Phosphate [extracellular space] ⇌ Phosphate [periplasm] | several | - | WP_083026890.1 | -
Propionate transport via diffusion | Propionate (n-C3:0) [extracellular space] ⇌ Propionate (n-C3:0) [periplasm] | several | - | WP_083026890.1 | -
L-proline transport via diffusion (extracellular to periplasm) | L-Proline [extracellular space] ⇌ L-Proline [periplasm] | several | - | - | -
Pyruvate transport via diffusion (extracellular to periplasm) | Pyruvate [extracellular space] ⇌ Pyruvate [periplasm] | several | - | WP_083026890.1 | -
Sulfate transport via diffusion (extracellular to periplasm) | Sulfate [extracellular space] ⇌ Sulfate [periplasm] | several | - | WP_083026890.1 | -
Succinate transport via diffusion (extracellular to periplasm) | Succinate [extracellular space] ⇌ Succinate [periplasm] | several | - | - | -
Sulfoaceate transport via diffusion (extracellular to periplasm) | Sulfoacetate [extracellular space] ⇌ Sulfoacetate [periplasm] | several | - | WP_083026890.1 | -
Tartrate transport via diffusion (extracellular to periplasm) | L-tartrate [extracellular space] ⇌ L-tartrate [periplasm] | several | - | - | -
Taurine transport via diffusion (extracellular to periplasm) | Taurine [extracellular space] ⇌ Taurine [periplasm] | several | - | WP_083026890.1 | -
L-valine transport via diffusion (extracellular to periplasm) | L-Valine [extracellular space] ⇌ L-Valine [periplasm] | several | - | WP_083026890.1 | -
Zinc (Zn+2) transport via diffusion (extracellular to periplasm) | Zinc [extracellular space] ⇌ Zinc [periplasm] | several | - | WP_083026890.1 | -